# Pantothenate and CoA biosynthesis - Dyella kyungheensis
KEGG pathway dky00770
Organism: Dyella kyungheensis (Prokaryotes > Bacteria > other Gammaproteobacteria > Dyella)
The steps and any description are KEGG's general ones. This genome's genes are matched to them by orthology.
Only part of this genome's gene assignments is listed here.
Class: Metabolism > Metabolism of cofactors and vitamins

[Pantothenate biosynthesis, valine/L-aspartate => pantothenate (module M00119, partly present)]
(1) L-Valine <=> 3-Methyl-2-oxobutanoic acid. Reaction R01214.
(2) 3-Methyl-2-oxobutanoic acid => 2-Dehydropantoate. 5,10-Methylenetetrahydrofolate + 3-Methyl-2-oxobutanoic acid + H2O <=> Tetrahydrofolate + 2-Dehydropantoate (R01226, EC 2.1.2.11). Catalysed by 3-methyl-2-oxobutanoate hydroxymethyltransferase: panB (ACN9MB_15685).
(3) 2-Dehydropantoate <=> (R)-Pantoate. Reaction R02472.
(4) New starting compound: L-Aspartate => beta-Alanine. L-Aspartate <=> beta-Alanine + CO2 (R00489, EC 4.1.1.11). Catalysed by aspartate 1-decarboxylase: panD (ACN9MB_15675).
(5) (R)-Pantoate + beta-Alanine => Pantothenate. ATP + (R)-Pantoate + beta-Alanine <=> AMP + Diphosphate + Pantothenate (R02473, EC 6.3.2.1). Catalysed by pantoate--beta-alanine ligase: panC (ACN9MB_15680).

[Further reactions]
  Pantetheine 4'-phosphate <=> Dephospho-CoA. ATP + Pantetheine 4'-phosphate <=> Diphosphate + Dephospho-CoA (R03035, EC 2.7.7.3). Catalysed by pantetheine-phosphate adenylyltransferase: coaD (ACN9MB_17295).
  Pantetheine 4'-phosphate <=> Dephospho-CoA. Dephospho-CoA + H2O <=> Pantetheine 4'-phosphate + AMP (R03036, EC 3.6.1.9). Catalysed by nucleoside triphosphate diphosphatase: mazG (ACN9MB_05195).
  (S)-2-Acetolactate => (R)-2,3-Dihydroxy-3-methylbutanoate. (R)-2,3-Dihydroxy-3-methylbutanoate + NADP+ <=> (S)-2-Acetolactate + NADPH + H+ (R04439, EC 1.1.1.86). Catalysed by ketol-acid reductoisomerase: ilvC (ACN9MB_00775).
  (R)-2,3-Dihydroxy-3-methylbutanoate => 3-Methyl-2-oxobutanoic acid. (R)-2,3-Dihydroxy-3-methylbutanoate <=> 3-Methyl-2-oxobutanoic acid + H2O (R04441, EC 4.2.1.9). Catalysed by dihydroxy-acid dehydratase: ilvD (ACN9MB_00780).

[Modules complete in this genome]
  Coenzyme A biosynthesis, pantothenate => CoA (M00120)
